Phenylalanine, tyrosine and tryptophan biosynthesis - Dickeya aquatica
KEGG pathway daq00400
Organism: Dickeya aquatica (Prokaryotes > Bacteria > Enterobacteria > Dickeya)
Derived from the reference map by orthology, which does not show that the pathway is active here.
Class: Metabolism > Amino acid metabolism

[Shikimate pathway, phosphoenolpyruvate + erythrose-4P => chorismate (module M00022, complete in this genome)]
1. Phosphoenolpyruvate + D-Erythrose 4-phosphate => 2-Dehydro-3-deoxy-D-arabino-heptonate 7-phosphate. Phosphoenolpyruvate + D-Erythrose 4-phosphate + H2O <=> 2-Dehydro-3-deoxy-D-arabino-heptonate 7-phosphate + Orthophosphate (R01826, EC 2.5.1.54). Catalysed by 3-deoxy-7-phosphoheptulonate synthase: aroH (DAQ1742_02768), aroG (DAQ1742_02961), DAQ1742_01807, aroF (DAQ1742_00970).
2. 2-Dehydro-3-deoxy-D-arabino-heptonate 7-phosphate => 3-Dehydroquinate. 2-Dehydro-3-deoxy-D-arabino-heptonate 7-phosphate <=> 3-Dehydroquinate + Orthophosphate (R03083, EC 4.2.3.4). Catalysed by 3-dehydroquinate synthase: aroB (DAQ1742_04126).
3. 3-Dehydroquinate <=> 3-Dehydroshikimate. 3-Dehydroquinate <=> 3-Dehydroshikimate + H2O (R03084, EC 4.2.1.10). Catalysed by 3-dehydroquinate dehydratase II: aroQ (DAQ1742_00349).
4. 3-Dehydroshikimate <=> Shikimate. Shikimate + NADP+ <=> 3-Dehydroshikimate + NADPH + H+ (R02413, EC 1.1.1.25). Catalysed by shikimate dehydrogenase: aroE (DAQ1742_04014).
5. Shikimate => Shikimate 3-phosphate. ATP + Shikimate <=> ADP + Shikimate 3-phosphate (R02412, EC 2.7.1.71). Catalysed by shikimate kinase: aroK (DAQ1742_04127), aroL (DAQ1742_03264).
6. Shikimate 3-phosphate <=> 5-O-(1-Carboxyvinyl)-3-phosphoshikimate. Phosphoenolpyruvate + Shikimate 3-phosphate <=> Orthophosphate + 5-O-(1-Carboxyvinyl)-3-phosphoshikimate (R03460, EC 2.5.1.19). Catalysed by 3-phosphoshikimate 1-carboxyvinyltransferase: aroA (DAQ1742_02082).
7. 5-O-(1-Carboxyvinyl)-3-phosphoshikimate => Chorismate. 5-O-(1-Carboxyvinyl)-3-phosphoshikimate <=> Chorismate + Orthophosphate (R01714, EC 4.2.3.5). Catalysed by chorismate synthase: aroC (DAQ1742_01307).

[Tryptophan biosynthesis, chorismate => tryptophan (module M00023, complete in this genome)]
1. Chorismate => Anthranilate. Chorismate + Ammonia <=> Anthranilate + Pyruvate + H2O (R00985, EC 4.1.3.27). Catalysed by anthranilate synthase component I: trpE (DAQ1742_02228); anthranilate synthase component II: DAQ1742_02229. Alternatively: Chorismate + L-Glutamine <=> Anthranilate + Pyruvate + L-Glutamate (R00986, EC 4.1.3.27). Catalysed by anthranilate synthase component I: trpE; anthranilate synthase component II: DAQ1742_02229.
2. Anthranilate <=> N-(5-Phospho-D-ribosyl)anthranilate. N-(5-Phospho-D-ribosyl)anthranilate + Diphosphate <=> Anthranilate + 5-Phospho-alpha-D-ribose 1-diphosphate (R01073, EC 2.4.2.18). Catalysed by anthranilate phosphoribosyltransferase: DAQ1742_04494.
3. N-(5-Phospho-D-ribosyl)anthranilate <=> 1-(2-Carboxyphenylamino)-1-deoxy-D-ribulose 5-phosphate (R03509, EC 5.3.1.24). Catalysed by indole-3-glycerol phosphate synthase / phosphoribosylanthranilate isomerase: trpC (DAQ1742_02230).
4. 1-(2-Carboxyphenylamino)-1-deoxy-D-ribulose 5-phosphate <=> Indoleglycerol phosphate. 1-(2-Carboxyphenylamino)-1-deoxy-D-ribulose 5-phosphate <=> Indoleglycerol phosphate + CO2 + H2O (R03508, EC 4.1.1.48). Catalysed by indole-3-glycerol phosphate synthase / phosphoribosylanthranilate isomerase: trpC.
5. Indoleglycerol phosphate <=> L-Tryptophan. L-Serine + Indoleglycerol phosphate <=> L-Tryptophan + D-Glyceraldehyde 3-phosphate + H2O (R02722, EC 4.2.1.20). Catalysed by tryptophan synthase alpha chain: trpA (DAQ1742_02232); tryptophan synthase beta chain: trpB (DAQ1742_02231).

[Phenylalanine biosynthesis, chorismate => phenylpyruvate => phenylalanine (module M00024, complete in this genome)]
1. Chorismate <=> Prephenate (R01715, EC 5.4.99.5). Catalysed by chorismate mutase: DAQ1742_00535; chorismate mutase / prephenate dehydratase: pheA (DAQ1742_00972); chorismate mutase / prephenate dehydrogenase: tyrA (DAQ1742_00971).
2. Prephenate => Phenylpyruvate. Prephenate <=> Phenylpyruvate + H2O + CO2 (R01373, EC 4.2.1.51, 4.2.1.91). Catalysed by cyclohexadienyl dehydratase: pheC (DAQ1742_03659); chorismate mutase / prephenate dehydratase: pheA.
3. Phenylpyruvate <=> L-Phenylalanine. L-Phenylalanine + 2-Oxoglutarate <=> Phenylpyruvate + L-Glutamate (R00694, EC 2.6.1.1, 2.6.1.57, 2.6.1.9). Catalysed by aspartate aminotransferase: aspC (DAQ1742_02792); histidinol-phosphate aminotransferase: DAQ1742_03585, hisC (DAQ1742_02091); aromatic-amino-acid transaminase: tyrB (DAQ1742_03661).

[Tyrosine biosynthesis, chorismate => HPP => tyrosine (module M00025, complete in this genome)]
1. Chorismate <=> Prephenate. Reaction R01715 (DAQ1742_00535, pheA, tyrA), as in step 1 of module M00024.
2. Prephenate <=> 3-(4-Hydroxyphenyl)pyruvate. Prephenate + NAD+ <=> 3-(4-Hydroxyphenyl)pyruvate + CO2 + NADH + H+ (R01728, EC 1.3.1.12). Catalysed by chorismate mutase / prephenate dehydrogenase: tyrA.
3. 3-(4-Hydroxyphenyl)pyruvate <=> L-Tyrosine. L-Tyrosine + 2-Oxoglutarate <=> 3-(4-Hydroxyphenyl)pyruvate + L-Glutamate (R00734, EC 2.6.1.1, 2.6.1.57, 2.6.1.9). Catalysed by aspartate aminotransferase: aspC; histidinol-phosphate aminotransferase: DAQ1742_03585, hisC; aromatic-amino-acid transaminase: tyrB.

[Further reactions]
- Prephenate => L-Arogenate. Oxaloacetate + L-Arogenate <=> L-Aspartate + Prephenate (R01731, EC 2.6.1.57). Catalysed by aromatic-amino-acid transaminase: tyrB.
- L-Arogenate => L-Phenylalanine. L-Arogenate <=> L-Phenylalanine + H2O + CO2 (R00691, EC 4.2.1.51, 4.2.1.91). Catalysed by cyclohexadienyl dehydratase: pheC; chorismate mutase / prephenate dehydratase: pheA.
- Indoleglycerol phosphate <=> Indole. Indoleglycerol phosphate <=> Indole + D-Glyceraldehyde 3-phosphate (R02340, EC 4.2.1.20). Catalysed by tryptophan synthase alpha chain: trpA; tryptophan synthase beta chain: trpB.
- Indole => L-Tryptophan. L-Serine + Indole <=> L-Tryptophan + H2O (R00674, EC 4.2.1.20). Catalysed by tryptophan synthase alpha chain: trpA; tryptophan synthase beta chain: trpB.

[Compounds on the reference map, across all species]
Phosphoenolpyruvate; L-Tryptophan; L-Phenylalanine; L-Tyrosine; Anthranilate; 5-Phospho-alpha-D-ribose 1-diphosphate; Phenylpyruvate; 3,4-Dihydroxybenzoate; Chorismate; Prephenate; D-Erythrose 4-phosphate; Quinate; D-Fructose 1,6-bisphosphate; L-Aspartate 4-semialdehyde; Indole; Shikimate; 3-Hydroxybenzoate; L-Arogenate; 3-Dehydroquinate; D-Fructose 1-phosphate; 3-(4-Hydroxyphenyl)pyruvate; 5-O-(1-Carboxyvinyl)-3-phosphoshikimate; 1-(2-Carboxyphenylamino)-1-deoxy-D-ribulose 5-phosphate; 3-Dehydroshikimate; Shikimate 3-phosphate; Indoleglycerol phosphate; N-(5-Phospho-D-ribosyl)anthranilate; 2-Dehydro-3-deoxy-D-arabino-heptonate 7-phosphate; 6-Deoxy-5-ketofructose 1-phosphate; 2-Amino-3,7-dideoxy-D-threo-hept-6-ulosonic acid; L-Homophenylalanine; 2-Oxo-4-phenylbutyric acid; 2-Benzylmalic acid; 3-Benzylmalic acid; (4R,5R)-4,5-Dihydroxycyclohexa-1(6),2-diene-1-carboxylate

[Modules complete in this genome]
- Shikimate pathway, phosphoenolpyruvate + erythrose-4P => chorismate (M00022)
- Tryptophan biosynthesis, chorismate => tryptophan (M00023)
- Phenylalanine biosynthesis, chorismate => phenylpyruvate => phenylalanine (M00024)
- Tyrosine biosynthesis, chorismate => HPP => tyrosine (M00025)

[Related pathways]
- Glycolysis / Gluconeogenesis; Pentose phosphate pathway; Ubiquinone and other terpenoid-quinone biosynthesis; Tyrosine metabolism; Phenylalanine metabolism; Benzoate degradation; Tryptophan metabolism; Carbon fixation by Calvin cycle; Folate biosynthesis; Biosynthesis of siderophore group nonribosomal peptides
